PlantSEED subsystem: Riboflavin, FMN and FAD biosynthesis

Organism: Theobroma cacao. PlantSEED functional roles with their genes and reactions; genes were assigned by protein similarity to curated Arabidopsis enzymes.

GTP cyclohydrolase II (EC 3.5.4.25)
  genes: Thecc1EG007420t1, Thecc1EG001036t3, Thecc1EG041913t1
  3 H2O + GTP => PPi + Formate + 2 H+ + 2,5-Diamino-6-(5'-phosphoribosylamino)-4-pyrimidineone
Diaminohydroxyphosphoribosylaminopyrimidine deaminase (EC 3.5.4.26)
  genes: Thecc1EG005345t1, Thecc1EG025184t1
  H2O + H+ + 2,5-Diamino-6-(5'-phosphoribosylamino)-4-pyrimidineone => NH3 + 5-Amino-6--5-phosphoribosylaminouracil
5-amino-6-(5-phosphoribosylamino)uracil reductase (EC 1.1.1.193)
  genes: Thecc1EG005345t1, Thecc1EG025184t1
  NADP + 5-Amino-6--5-phosphoribitylaminouracil <=> NADPH + H+ + 5-Amino-6--5-phosphoribosylaminouracil
6,7-dimethyl-8-ribityllumazine synthase (EC 2.5.1.78)
  genes: Thecc1EG021531t1
  4--1-D-Ribitylamino-5-aminouracil + 3-4-dihydroxy-2-butanone4-phosphate => 2 H2O + Phosphate + 6-7-Dimethyl-8--1-D-ribityllumazine
Riboflavin synthase eubacterial/eukaryotic (EC 2.5.1.9)
  genes: Thecc1EG024920t1
  2 6-7-Dimethyl-8--1-D-ribityllumazine => Riboflavin + 4--1-D-Ribitylamino-5-aminouracil
Riboflavin kinase (EC 2.7.1.26)
  genes: Thecc1EG029985t1
  ATP + Riboflavin <=> ADP + FMN + H+
FMN adenylyltransferase (EC 2.7.7.2)
  genes: Thecc1EG007680t1
  ATP + FMN + H+ <=> PPi + FAD
FMN adenylyltransferase, type 2 eukaryotic (EC 2.7.7.2)
  genes: Thecc1EG022270t2
  ATP + FMN + H+ <=> PPi + FAD
FAD pyrophosphatase (EC 3.6.1.18)
  genes: Thecc1EG024914t1
  H2O + FAD => AMP + FMN + 2 H+
FMN hydrolase, high substrate specificity (EC 3.1.3.-)
  genes: Thecc1EG025349t1
  H2O + FMN => Phosphate + Riboflavin
3,4-dihydroxy-2-butanone 4-phosphate synthase (EC 4.1.99.12)
  genes: Thecc1EG007420t1, Thecc1EG001036t3, Thecc1EG041913t1
  D-Ribulose5-phosphate => Formate + H+ + 3-4-dihydroxy-2-butanone4-phosphate

Class: Cofactors

MetaCyc pathways covered: flavin biosynthesis I (bacteria and plants)